SRR22360817_bin.1 (ParkinsonLab/Chicken_microbiome): adenine and adenosine salvage V
Organism: Candidatus Caccopulliclostridium gallistercoris
3 reactions and 1 gene.
The model file names no subsystems; reactions are grouped by the subsystem or pathway that their identifiers have in BiGG, VMH, KEGG or MetaCyc, so a group may be only a fragment of its pathway.

reaction | equation | compartment | EC | gene rule | PMID
rxn01446_c0: Deoxyguanosine:orthophosphate ribosyltransferase | Phosphate + Deoxyguanosine <-> deoxyribose-1-phosphate + Guanine | cytosol | 2.4.2.2, 2.4.2.4 | k141_58557_5750_4518 | -
rxn01799_c0: deoxyuridine:orthophosphate 2-deoxy-D-ribosyltransferase | Phosphate + Deoxyuridine <-> Uracil + deoxyribose-1-phosphate | cytosol | 2.4.2.2, 2.4.2.4 | k141_58557_5750_4518 | -
rxn01985_c0: Deoxyinosine:orthophosphate ribosyltransferase | Phosphate + Deoxyinosine <-> deoxyribose-1-phosphate + HYXN | cytosol | 2.4.2.2, 2.4.2.4 | k141_58557_5750_4518 | -